Organism: Brachypodium distachyon
Source: BrachypodiumCyc table of 20230103 (computationally predicted pathway/genome database)

Steps:
1. (2E,6E)-farnesyl diphosphate => valencene + diphosphate (EC 4.2.3.73)
   enzyme: valencene synthase, encoded by Bradi3g42220, Bradi3g42230
2. (2E,6E)-farnesyl diphosphate => 7-epi-α-selinene + diphosphate (EC 4.2.3.86)
   no enzyme is linked to this step in the database

Genes (2): Bradi3g42220, Bradi3g42230

Pathway name: valencene and 7-epi-α-selinene biosynthesis

Identifier: PWY-6291
Synonyms: valencene and 7-epi-α-selinene biosynthesis
Pathway class: Aroma Compound Biosynthesis; Sesquiterpenoid Biosynthesis
Linked pathways: (2E,6E)-farnesyl diphosphate -> trans, trans-farnesyl diphosphate biosynthesis
Expected taxonomic range: cellular organisms
Expected taxonomic range: cellular organisms
References: PMID 15464152, 19359488

Summary (from the reference record of this pathway):
Citrus-based cosmetic products occupy an important place in fragrance related industrial products. One of the main flavor contributing agents is a sesquiterpene called Valencene and it is easily isolated from valencia organes. It is present in a number of plant species.The biosynthesis of this sesquiterpene is facilitated by occurance of the valencene synthase [PMID 15464152]. Valencene has been isolated from fungi also. In grapes anthers have been found to be the floral structures that produce high amounts of sesquiterpens, indicative of their role for pollination via the volatiles of floral scent [PMID 19359488]. This happens during teh prebloom period differeing significantly from flower scent volatiles that are produced during bloom and mainly attributed to other floral parts such as petals, the localization of the TPS and its products in the pollen is a new way of studying the biology of scent formation and its use in the natural biology of pollinator attractant.
